A KEGG organism pathway
Organism: Alcaligenes faecalis ZD02 (Prokaryotes > Bacteria > Betaproteobacteria > Alcaligenes)
The steps and any description are KEGG's general ones. This genome's genes are matched to them by orthology.

Reaction sequence 1:
1) L-Glutamate => N-Acetyl-L-glutamate. Acetyl-CoA + L-Glutamate <=> CoA + N-Acetyl-L-glutamate (R00259, EC 2.3.1.1). Catalysed by glutamate N-acetyltransferase / amino-acid N-acetyltransferase: argJ (UZ73_13660); amino-acid N-acetyltransferase: UZ73_04945.
2) N-Acetyl-L-glutamate => N-Acetyl-L-glutamate 5-phosphate. ATP + N-Acetyl-L-glutamate <=> ADP + N-Acetyl-L-glutamate 5-phosphate (R02649, EC 2.7.2.8). Catalysed by acetylglutamate kinase: UZ73_13085.
3) N-Acetyl-L-glutamate 5-phosphate => N-Acetyl-L-glutamate 5-semialdehyde. N-Acetyl-L-glutamate 5-semialdehyde + Orthophosphate + NADP+ <=> N-Acetyl-L-glutamate 5-phosphate + NADPH + H+ (R03443, EC 1.2.1.38). Catalysed by N-acetyl-gamma-glutamyl-phosphate reductase: UZ73_13925.
4) N-Acetyl-L-glutamate 5-semialdehyde => N-Acetylornithine. N-Acetylornithine + 2-Oxoglutarate <=> N-Acetyl-L-glutamate 5-semialdehyde + L-Glutamate (R02283, EC 2.6.1.11). Catalysed by acetylornithine/N-succinyldiaminopimelate aminotransferase: argD (UZ73_10195).
5) N-Acetylornithine => L-Ornithine. N-Acetylornithine + H2O <=> Acetate + L-Ornithine (R00669, EC 3.5.1.16). Catalysed by acetylornithine deacetylase: UZ73_10840. Alternatively: N-Acetylornithine + L-Glutamate <=> L-Ornithine + N-Acetyl-L-glutamate (R02282, EC 2.3.1.35). Catalysed by glutamate N-acetyltransferase / amino-acid N-acetyltransferase: argJ.

Reaction sequence 2:
1) Carbamoyl phosphate + L-Ornithine => L-Citrulline. Carbamoyl phosphate + L-Ornithine <=> Orthophosphate + L-Citrulline (R01398, EC 2.1.3.3). Catalysed by ornithine carbamoyltransferase: UZ73_16545.
2) L-Citrulline + L-Aspartate => N-(L-Arginino)succinate. ATP + L-Citrulline + L-Aspartate <=> AMP + Diphosphate + N-(L-Arginino)succinate (R01954, EC 6.3.4.5). Catalysed by argininosuccinate synthase: UZ73_16485.
3) N-(L-Arginino)succinate => L-Arginine + Fumarate. N-(L-Arginino)succinate <=> Fumarate + L-Arginine (R01086, EC 4.3.2.1). Catalysed by argininosuccinate lyase: UZ73_00785.

Further reactions:
  N-Acetyl-L-citrulline => L-Citrulline. N-Acetyl-L-citrulline + H2O <=> Acetate + L-Citrulline (R09107, EC 3.5.1.16). Catalysed by acetylornithine deacetylase: UZ73_10840.
  L-Glutamine => Carbamoyl phosphate. 2 ATP + L-Glutamine + HCO3- + H2O <=> 2 ADP + Orthophosphate + L-Glutamate + Carbamoyl phosphate (R00575, EC 6.3.5.5). Catalysed by carbamoyl-phosphate synthase large subunit: carB (UZ73_06225); carbamoyl-phosphate synthase small subunit: UZ73_06230.
  L-Glutamate <=> Ammonia. L-Glutamate + NAD+ + H2O <=> 2-Oxoglutarate + Ammonia + NADH + H+ (R00243, EC 1.4.1.3). Catalysed by glutamate dehydrogenase (NAD(P)+): UZ73_09590.
  L-Glutamate <=> Ammonia. L-Glutamate + NADP+ + H2O <=> 2-Oxoglutarate + Ammonia + NADPH + H+ (R00248, EC 1.4.1.3, 1.4.1.4). Catalysed by glutamate dehydrogenase (NAD(P)+): UZ73_09590; glutamate dehydrogenase (NADP+): UZ73_02065.
  L-Glutamine => Ammonia. L-Glutamine + H2O <=> L-Glutamate + Ammonia (R00256, EC 6.3.5.5). Catalysed by carbamoyl-phosphate synthase large subunit: carB; carbamoyl-phosphate synthase small subunit: UZ73_06230.
  2-Oxoglutarate => L-Glutamate. L-Alanine + 2-Oxoglutarate <=> Pyruvate + L-Glutamate (R00258, EC 2.6.1.2). Catalysed by alanine-synthesizing transaminase: UZ73_02475.
  2-Oxoglutarate => L-Glutamate. L-Aspartate + 2-Oxoglutarate <=> Oxaloacetate + L-Glutamate (R00355, EC 2.6.1.1). Catalysed by aspartate aminotransferase: UZ73_10465.

Name of this pathway: Arginine biosynthesis - Alcaligenes faecalis ZD02
KEGG pathway afa00220
Class: Metabolism > Amino acid metabolism

Modules complete in this genome:
  Ornithine biosynthesis, glutamate => ornithine (M00028)
  Arginine biosynthesis, ornithine => arginine (M00844)
